Taurine and hypotaurine metabolism in Phaeobacter gallaeciensis (strain ATCC 700781 / DSM 17395 / CIP 105210 / NBRC 16654 / BS107)
Subsystem of Path2Models BMID000000142775, a genome-scale metabolic model of Phaeobacter gallaeciensis (strain ATCC 700781 / DSM 17395 / CIP 105210 / NBRC 16654 / BS107). It holds 7 reactions and 13 genes.
The model assigns no subsystems; reactions are grouped by the KEGG pathway of their KEGG reaction, so a group may be only a fragment of its pathway. Arrows are two-way because the pipeline did not curate directions.

reaction | equation | compartment | EC | gene rule | PMID
L-Alanine:NAD+ oxidoreductase (deaminating) | H2O + L-alanine zwitterion + NAD(+) <=> H(+) + NADH(2-) + NH4(+) + pyruvate | intracellular | 1.4.1.1 | PGA1_c30420 or PGA1_c23940 | -
L-glutamate:NAD+ oxidoreductase (deaminating) | H2O + NAD(+) + L-glutamate <=> H(+) + NADH(2-) + NH4(+) + 2-oxoglutarate | intracellular | 1.4.1.2, 1.4.1.3, 1.4.1.4 | PGA1_c08740 or PGA1_c12810 or PGA1_c21250 or PGA1_c36090 or PGA1_c36100 | -
Taurine, 2-oxoglutarate:O2 oxidoreductase (sulfite-forming) | CO(2) + ammonioacetaldehyde + succinate(2-) + HSO(3)(-) <=> 2-oxoglutarate + taurine + dioxygen | intracellular | 1.14.11.17 | PGA1_c21290 | -
(5-L-glutamyl)-peptide:taurine 5-glutamyltransferase | taurine + (5-L-Glutamyl)-peptide <=> a peptide + 5-Glutamyl-taurine | intracellular | 2.3.2.2 | PGA1_c28250 or PGA1_c33210 | -
acetyl-CoA:phosphate acetyltransferase | CoA + acetyl phosphate(2-) <=> acetyl-CoA(4-) + phosphate | intracellular | 2.3.1.8 | PGA1_c28850 | -
acetyl-phosphate:sulfite S-acetyltransferase (acyl-phosphate hydrolysing, 2-oxoethyl-forming) | acetyl phosphate(2-) + HSO(3)(-) <=> sulfoacetaldehyde + phosphate | intracellular | 2.3.3.15 | PGA1_c28820 | -
ATP:acetate phosphotransferase | acetyl phosphate(2-) + ADP <=> acetate + ATP | intracellular | 2.7.2.1, 2.7.2.15 | PGA1_c28840 | -

Genes: PGA1_c30420, PGA1_c23940, PGA1_c08740, PGA1_c12810, PGA1_c21250, PGA1_c36090, PGA1_c36100, PGA1_c21290, PGA1_c28850, PGA1_c28820, PGA1_c28250, PGA1_c33210, PGA1_c28840